One subsystem of EMBL GEMs Pedosphaera parvula Ellin514, a genome-scale metabolic model of Pedosphaera parvula Ellin514: 3 reactions and 5 genes.
The model file names no subsystems; reactions are grouped by the subsystem or pathway that their identifiers have in BiGG, VMH, KEGG or MetaCyc, so a group may be only a fragment of its pathway.

1. Adenylate kinase (Inorganic triphosphate), EC 2.7.4.3
   AMP + Inorganic triphosphate ⇌ ADP + Diphosphate  (cytosol)
   Genes: WP_007413780.1 or WP_007415741.1 or WP_007418020.1

2. CTP synthase  NH3, EC 6.3.4.2
   ATP + Ammonium + UTP → ADP + CTP + 2 H+ + Phosphate  (cytosol)
   Genes: WP_007418043.1

3. 5-Methylcytosine aminohydrolase, EC 3.5.4.1
   H+ + H2O + 5-Methylcytosine ⇌ Ammonium + Thymine  (cytosol)
   Genes: WP_007417760.1

Genes: WP_007413780.1, WP_007415741.1, WP_007418020.1, WP_007418043.1, WP_007417760.1

Subsystem: Nucleotide Metabolism